Organism: Thermodesulfatator autotrophicus. Proteins placed by automatic annotation (unreviewed entries).

Sub-pathway: L-tryptophan from chorismate
Step 1 of 5: anthranilate synthase (EC 4.1.3.27). Genes: trpE (TH606_08245, A0A177E6X1)
  chorismate + L-glutamine = anthranilate + pyruvate + L-glutamate + H(+) [RHEA:21732]
Step 2 of 5: anthranilate phosphoribosyltransferase (EC 2.4.2.18). Genes: trpD (TH606_07495, A0A177E698)
  N-(5-phospho-beta-D-ribosyl)anthranilate + diphosphate = 5-phospho-alpha-D-ribose 1-diphosphate + anthranilate [RHEA:11768]
Step 3 of 5: phosphoribosylanthranilate isomerase (EC 5.3.1.24). Genes: trpF (TH606_02355, A0A177EAV8)
  N-(5-phospho-beta-D-ribosyl)anthranilate = 1-(2-carboxyphenylamino)-1-deoxy-D-ribulose 5-phosphate [RHEA:21540]
Step 4 of 5: indole-3-glycerol-phosphate synthase (EC 4.1.1.48). Genes: trpC (TH606_03525, A0A177E885)
  1-(2-carboxyphenylamino)-1-deoxy-D-ribulose 5-phosphate + H(+) = (1S,2R)-1-C-(indol-3-yl)glycerol 3-phosphate + CO2 + H2O [RHEA:23476]
Step 5 of 5: tryptophan synthase (EC 4.2.1.20). Genes: trpB (TH606_10265, A0A177E4H4), trpB (TH606_03415, A0A177E866), trpA (TH606_03420, A0A177E8R5)
  (1S,2R)-1-C-(indol-3-yl)glycerol 3-phosphate + L-serine = D-glyceraldehyde 3-phosphate + L-tryptophan + H2O [RHEA:10532]

Pathway: L-tryptophan biosynthesis (amino-acid biosynthesis) in Thermodesulfatator autotrophicus.
